Arginine and proline metabolism in Pedobacter rhizosphaerae DSM 18610
Subsystem of EMBL GEMs Pedobacter rhizosphaerae DSM 18610, a genome-scale metabolic model of Pedobacter rhizosphaerae DSM 18610. It holds 22 reactions and 22 genes.
The model file names no subsystems; reactions are grouped by the subsystem or pathway that their identifiers have in BiGG, VMH, KEGG or MetaCyc, so a group may be only a fragment of its pathway.

1. Acetylglutamate kinase, EC 2.7.2.8
   N-Acetyl-L-glutamate + ATP => N-Acetyl-L-glutamyl 5-phosphate + ADP  (cytosol)
   Genes: WP_090885077.1

2. N-acetyl-g-glutamyl-phosphate reductase, EC 1.2.1.38
   N-Acetyl-L-glutamate 5-semialdehyde + NADP+ + Phosphate <=> N-Acetyl-L-glutamyl 5-phosphate + H+ + NADPH  (cytosol)
   Genes: WP_090885059.1

3. Acetylornithine transaminase, EC 2.6.1.11
   N2-Acetyl-L-ornithine + 2-Oxoglutarate <=> N-Acetyl-L-glutamate 5-semialdehyde + L-Glutamate  (cytosol)
   Genes: WP_090883244.1 or WP_090885068.1

4. Glutamate 5-kinase, EC 2.7.2.11
   ATP + L-Glutamate => ADP + L-Glutamate 5-phosphate  (cytosol)
   Genes: WP_090879548.1

5. Glutamate-5-semialdehyde dehydrogenase, EC 1.2.1.41
   L-Glutamate 5-phosphate + H+ + NADPH => L-Glutamate 5-semialdehyde + NADP+ + Phosphate  (cytosol)
   Genes: WP_090879544.1

6. L-glutamate 5-semialdehyde dehydratase (spontaneous)
   L-Glutamate 5-semialdehyde => 1-Pyrroline-5-carboxylate + H+ + H2O  (cytosol)
   Genes: none (spontaneous)

7. 1-pyrroline-5-carboxylate dehydrogenase, EC 1.5.1.12
   1-Pyrroline-5-carboxylate + 2 H2O + NAD+ => L-Glutamate + H+ + NADH  (cytosol)
   Genes: WP_090882804.1 or WP_090883688.1 or WP_090884870.1

8. Pyrroline-5-carboxylate reductase, EC 1.5.1.2
   1-Pyrroline-5-carboxylate + 2 H+ + NADPH => NADP+ + L-Proline  (cytosol)
   Genes: WP_090885079.1

9. Proline dehydrogenase, EC 1.5.99.8
   FAD + L-Proline => 1-Pyrroline-5-carboxylate + FADH2 + H+  (cytosol)
   Genes: WP_090882804.1 or WP_090883688.1

10. Glutamate 5 semialdehyde dehydrogenase, EC 1.2.1.41
   L-Glutamate 5-phosphate + H+ + NADH => L-Glutamate 5-semialdehyde + NAD+ + Phosphate  (cytosol)
   Genes: WP_090879544.1

11. Carbamoyl-phosphate synthase (glutamine-hydrolysing), EC 6.3.5.5
   2 ATP + L-Glutamine + H2O + Bicarbonate => 2 ADP + Carbamoyl phosphate + L-Glutamate + 2 H+ + Phosphate  (cytosol)
   Genes: WP_090880162.1 or WP_090883222.1 or (WP_090880162.1 and WP_090883222.1)

12. Ornithine carbamoyltransferase, EC 2.1.3.3
   Carbamoyl phosphate + Ornithine <=> L-Citrulline + H+ + Phosphate  (cytosol)
   Genes: WP_090885074.1

13. Argininosuccinate synthase, EC 6.3.4.5
   L-Aspartate + ATP + L-Citrulline => AMP + N(omega)-(L-Arginino)succinate + H+ + Diphosphate  (cytosol)
   Genes: WP_090885057.1 or WP_090885088.1

14. Argininosuccinate lyase, EC 4.3.2.1
   N(omega)-(L-Arginino)succinate <=> L-Arginine + Fumarate  (cytosol)
   Genes: WP_090885088.1

15. Arginine decarboxylase, EC 4.1.1.19
   L-Arginine + H+ => Agmatine + CO2  (cytosol)
   Genes: WP_090889744.1

16. Agmatinase, EC 3.5.3.11
   Agmatine + H2O => Putrescine + Urea  (cytosol)
   Genes: WP_090879884.1

17. Putrescine Transaminase, EC 2.6.1.82
   2-Oxoglutarate + Putrescine => 4-Aminobutanal + L-Glutamate  (cytosol)
   Genes: WP_090883244.1

18. Aminobutyraldehyde dehydrogenase, EC 1.2.1.3
   4-Aminobutanal + H2O + NAD+ => 4-Aminobutanoate + 2 H+ + NADH  (cytosol)
   Genes: WP_090879845.1

19. 4-aminobutyrate transaminase, EC 2.6.1.19
   4-Aminobutanoate + 2-Oxoglutarate => L-Glutamate + Succinic semialdehyde  (cytosol)
   Genes: WP_090881030.1 or WP_090883488.1

20. Succinate-semialdehyde dehydrogenase (NAD), EC 1.2.1.24
   H2O + NAD+ + Succinic semialdehyde => 2 H+ + NADH + Succinate  (cytosol)
   Genes: WP_090888971.1

21. Succinate-semialdehyde dehydrogenase (NADP), EC 1.2.1.79
   H2O + NADP+ + Succinic semialdehyde => 2 H+ + NADPH + Succinate  (cytosol)
   Genes: WP_090882804.1 or WP_090888971.1

22. Ornithine transaminase, EC 2.6.1.13
   2-Oxoglutarate + Ornithine => L-Glutamate + L-Glutamate 5-semialdehyde  (cytosol)
   Genes: WP_090883244.1 or WP_090885665.1